Pathway: Degradation of flavonoids - Pseudoduganella albidiflava
KEGG pathway mali00946
Organism: Pseudoduganella albidiflava (Prokaryotes > Bacteria > Betaproteobacteria > Pseudoduganella)
Genes are placed on KEGG's reference pathway by orthology. The organism may not use every step.
Only part of this genome's gene assignments is listed here.
Class: Metabolism > Biosynthesis of other secondary metabolites

Reactions
* Daidzin => Daidzein. Daidzin + H2O <=> Daidzein + beta-D-Glucose (R13051, EC 3.2.1.21). Catalysed by beta-glucosidase: EYF70_00295, EYF70_08060, EYF70_15110; beta-glucosidase: EYF70_10455, EYF70_18255.
* Genistin => Genistein. Genistin + H2O <=> Genistein + beta-D-Glucose (R13052, EC 3.2.1.21). Catalysed by beta-glucosidase: EYF70_00295, EYF70_08060, EYF70_15110; beta-glucosidase: EYF70_10455, EYF70_18255.
* Rutin => Isoquercitrin. Rutin + H2O <=> Isoquercitrin + beta-L-Rhamnose (R13063, EC 3.2.1.40). Catalysed by alpha-L-rhamnosidase: EYF70_14985.
* Isoquercitrin => Quercetin. Isoquercitrin + H2O <=> Quercetin + beta-D-Glucose (R13065, EC 3.2.1.21). Catalysed by beta-glucosidase: EYF70_00295, EYF70_08060, EYF70_15110; beta-glucosidase: EYF70_10455, EYF70_18255.
* Naringin => Naringenin 7-O-beta-D-glucoside. Naringin + H2O <=> Naringenin 7-O-beta-D-glucoside + beta-L-Rhamnose (R13064, EC 3.2.1.40). Catalysed by alpha-L-rhamnosidase: EYF70_14985.
* Naringenin 7-O-beta-D-glucoside => Naringenin. Naringenin 7-O-beta-D-glucoside + H2O <=> Naringenin + beta-D-Glucose (R13081, EC 3.2.1.21). Catalysed by beta-glucosidase: EYF70_00295, EYF70_08060, EYF70_15110; beta-glucosidase: EYF70_10455, EYF70_18255.
